# Cytoskeleton organisation > microfilament network > actin polymerisation > SCAR/WAVE ARP2/3-activating complex > component NAP1

Organism: Pisum sativum
Source: MapMan bin assignment (PLAZA 5.0)

Genes assigned to this bin (2):
- Psat0s5010g0080
- Psat7g129680

Identifier: 20.2.2.2.2
Parent bin: Cytoskeleton organisation > microfilament network > actin polymerisation > SCAR/WAVE ARP2/3-activating complex
